Organism: Streptosporangium subroseum. Proteins placed by automatic annotation (unreviewed entries).

Other members. Genes: SAMN05216276_1003282 (A0A239BKX4), SAMN05216276_100737 (A0A239DC79)

Pathway: hopanoid biosynthesis (secondary metabolite biosynthesis) in Streptosporangium subroseum.
